EMBL GEMs Williamwhitmania taraxaci A7P 90m: Nucleotides and nucleic acids
Organism: Williamwhitmania taraxaci A7P 90m
7 reactions and 4 genes.
The model file names no subsystems; reactions are grouped by the subsystem or pathway that their identifiers have in BiGG, VMH, KEGG or MetaCyc, so a group may be only a fragment of its pathway.

- H2O + 3'-AMP => Adenosine + Phosphate in the cytosol. 3  nucleotidase  3  AMP (EC 3.1.3.6), encoded by WP_092439922.1.
- H2O + 3'-UMP => Phosphate + Uridine in the cytosol. 3  nucleotidase  3  UMP (EC 3.1.3.6), encoded by WP_092439922.1.
- H2O + 3'-cmp => Cytidine + Phosphate in the cytosol. 3  nucleotidase  3  cMP (EC 3.1.3.6), encoded by WP_092439922.1.
- H2O + 3'-GMP => Guanosine + Phosphate in the cytosol. 3  nucleotidase  guanosine 3  phosphate (EC 3.1.3.6), encoded by WP_092439922.1.
- ATP + Deoxycytidine => ADP + DCMP + H+ in the cytosol. Deoxycytidine kinase (EC 2.7.1.145, 2.7.1.213, 2.7.1.74), encoded by WP_092435861.1.
- ATP + Deoxyinosine => ADP + DIMP in the cytosol. Deoxyinosine kinase, encoded by WP_092437392.1.
- ATP + 2-(Formamido)-N1-(5-phospho-D-ribosyl)acetamidine => ADP + 5-amino-1-(5-phospho-D-ribosyl)imidazole + H+ + Phosphate in the cytosol. Phosphoribosylaminoimidazole synthetase (EC 6.3.3.1), encoded by WP_092437070.1.